Organism: Secale cereale
Source: MapMan bin assignment (PLAZA 5.0)

Genes assigned to this bin (1):
- GWHGASIY035103

MapMan bin: Photosynthesis > photophosphorylation > chlororespiration > NADH dehydrogenase-like (NDH) complex > subcomplex A > component NdhO
Identifier: 1.1.8.1.2.8
Parent bin: Photosynthesis > photophosphorylation > chlororespiration > NADH dehydrogenase-like (NDH) complex > subcomplex A
